EMBL GEMs Bradyrhizobium lablabi GAS499: Transport
Organism: Bradyrhizobium lablabi GAS499
69 reactions and 72 genes.
The model file names no subsystems; reactions are grouped by the subsystem or pathway that their identifiers have in BiGG, VMH, KEGG or MetaCyc, so a group may be only a fragment of its pathway.

reaction | equation | compartment | EC | gene rule | PMID
2 Phosphoglycolate transport inout via proton symport | H+ [extracellular space] + 2-Phosphoglycolate [extracellular space] <-> 2-Phosphoglycolate [cytosol] + H+ [cytosol] | several | - | - | -
4 aminobenzoate extracellular to cytosol | 4-Aminobenzoate [extracellular space] <-> 4-Aminobenzoate [cytosol] | several | - | - | -
Adenosine transport in via proton symport | Adenosine [extracellular space] + H+ [extracellular space] -> Adenosine [cytosol] + H+ [cytosol] | several | - | WP_079537038.1 or WP_079543638.1 | -
L-alanine transport via ABC system | ATP [cytosol] + H2O [cytosol] + L-Alanine [extracellular space] -> ADP [cytosol] + L-Alanine [cytosol] + H+ [cytosol] + Phosphate [cytosol] | several | - | (WP_079539080.1 and WP_079541410.1 and WP_079543306.1 and WP_079543314.1 and WP_079543731.1) or (WP_079540725.1 and WP_079543604.1 and WP_079543605.1 and WP_079543606.1 and WP_079545641.1) | -
L-arabinose transport via proton symport | L-Arabinose [extracellular space] + H+ [extracellular space] <-> L-Arabinose [cytosol] + H+ [cytosol] | several | - | WP_079539094.1 or WP_079540368.1 | -
L-aspartate transport via ABC system | ATP [cytosol] + H2O [cytosol] + L-Aspartate [extracellular space] -> ADP [cytosol] + L-Aspartate [cytosol] + H+ [cytosol] + Phosphate [cytosol] | several | 3.6.3.21 | WP_079542545.1 and WP_079542547.1 and WP_079542548.1 and WP_079542549.1 | -
L aspartate reversible transport via proton symport | L-Aspartate [extracellular space] + H+ [extracellular space] <-> L-Aspartate [cytosol] + H+ [cytosol] | several | - | WP_079539513.1 | -
Butanesulfonate transport via ABC system | ATP [cytosol] + H2O [cytosol] + Butanesulfonate [extracellular space] -> ADP [cytosol] + H+ [cytosol] + Phosphate [cytosol] + Butanesulfonate [cytosol] | several | - | WP_079537012.1 and WP_079537013.1 and WP_079545069.1 | -
Calcium transport inout via proton antiporter | Calcium [cytosol] + H+ [extracellular space] <-> H+ [cytosol] + Calcium [extracellular space] | several | - | WP_079538582.1 or WP_079541240.1 | -
Choline sulfate transport in via ABC system | ATP [cytosol] + H2O [cytosol] + Choline sulfate [extracellular space] -> ADP [cytosol] + H+ [cytosol] + Phosphate [cytosol] + Choline sulfate [cytosol] | several | - | - | -
Citrate transport in via Ni complex | Citrate [extracellular space] + H+ [extracellular space] + Nickel [extracellular space] -> Citrate [cytosol] + H+ [cytosol] + Nickel [cytosol] | several | - | - | -
Cytosine transport in via proton symport | Cytosine [extracellular space] + H+ [extracellular space] -> Cytosine [cytosol] + H+ [cytosol] | several | - | WP_079537038.1 | -
Cytidine transport in via proton symport | Cytidine [extracellular space] + H+ [extracellular space] -> Cytidine [cytosol] + H+ [cytosol] | several | - | WP_079543638.1 | -
Ethanesulfonate transport via ABC system | ATP [cytosol] + H2O [cytosol] + Ethanesulfonate [extracellular space] -> ADP [cytosol] + H+ [cytosol] + Phosphate [cytosol] + Ethanesulfonate [cytosol] | several | - | WP_079537012.1 and WP_079537013.1 and WP_079545069.1 | -
Iron (II) transport via ABC system | ATP [cytosol] + H2O [cytosol] + Fe2+ [extracellular space] -> ADP [cytosol] + Fe2+ [cytosol] + H+ [cytosol] + Phosphate [cytosol] | several | - | WP_079540867.1 | -
Iron  III  dicitrate transport via ABC system | ATP [cytosol] + H2O [cytosol] + 2 Citrate [extracellular space] + Fe3+ [extracellular space] -> ADP [cytosol] + 2 Citrate [cytosol] + Fe3+ [cytosol] + H+ [cytosol] + Phosphate [cytosol] | several | - | WP_079539624.1 | -
Folate transport via proton simport | H+ [extracellular space] + Folate [extracellular space] <-> H+ [cytosol] + Folate [cytosol] | several | - | - | -
D-fructose transport via PEP:Pyr PTS | Phosphoenolpyruvate [cytosol] + D-Fructose [extracellular space] -> D-Fructose 1-phosphate [cytosol] + Pyruvate [cytosol] | several | - | WP_079540320.1 or (WP_079539383.1 and WP_079539874.1 and WP_079540320.1) | -
Fumarate reversible transport via symport | Fumarate [extracellular space] + H+ [extracellular space] <-> Fumarate [cytosol] + H+ [cytosol] | several | - | WP_079539513.1 | -
D-galactonate transport via proton symport, reversible | D-Galactonate [extracellular space] + H+ [extracellular space] <-> D-Galactonate [cytosol] + H+ [cytosol] | several | - | WP_079543276.1 | -
Galactarate transport in via proton symport | H+ [extracellular space] + D Galactarate [extracellular space] -> H+ [cytosol] + D Galactarate [cytosol] | several | - | WP_079544542.1 | -
D-galacturonate transport via proton symport, reversible | D-Galacturonate [extracellular space] + H+ [extracellular space] <-> D-Galacturonate [cytosol] + H+ [cytosol] | several | - | WP_079538301.1 or WP_079543276.1 | -
D-glucose transport via ABC system | ATP [cytosol] + H2O [cytosol] + D-Glucose [extracellular space] -> ADP [cytosol] + D-Glucose [cytosol] + H+ [cytosol] + Phosphate [cytosol] | several | 3.6.3.17 | WP_079542260.1 and WP_079544527.1 and WP_079544696.1 | -
D-glucuronate transport via proton symport, reversible | D-Glucuronate [extracellular space] + H+ [extracellular space] <-> D-Glucuronate [cytosol] + H+ [cytosol] | several | - | WP_079538301.1 or WP_079543276.1 | -
L-glutamine transport via ABC system | ATP [cytosol] + H2O [cytosol] + L-Glutamine [extracellular space] -> ADP [cytosol] + L-Glutamine [cytosol] + H+ [cytosol] + Phosphate [cytosol] | several | 3.6.3.21 | (WP_079537143.1 and WP_079537145.1 and WP_079542986.1) or (WP_079536986.1 and WP_079537027.1 and WP_079537144.1 and WP_079540898.1) | -
L-glutamate transport via ABC system | ATP [cytosol] + H2O [cytosol] + L-Glutamate [extracellular space] -> ADP [cytosol] + L-Glutamate [cytosol] + H+ [cytosol] + Phosphate [cytosol] | several | 3.6.3.21 | (WP_079536986.1 and WP_079537143.1) or (WP_079542545.1 and WP_079542547.1 and WP_079542548.1 and WP_079542549.1) | -
L glutamate transport via proton symport  reversible | L-Glutamate [extracellular space] + H+ [extracellular space] <-> L-Glutamate [cytosol] + H+ [cytosol] | several | - | WP_079539513.1 | -
Na+/glutamate symport | L-Glutamate [extracellular space] + Sodium [extracellular space] -> L-Glutamate [cytosol] + Sodium [cytosol] | several | - | WP_079539513.1 | -
Glycine transport via ABC system | ATP [cytosol] + H2O [cytosol] + Glycine [periplasm] -> ADP [cytosol] + Glycine [cytosol] + H+ [cytosol] + Phosphate [cytosol] | several | - | WP_079536051.1 and WP_079536053.1 and WP_079536054.1 and WP_079544583.1 | -
Glycine betaine transport via proton symport, reversible | Glycine betaine [extracellular space] + H+ [extracellular space] <-> Glycine betaine [cytosol] + H+ [cytosol] | several | - | - | -
Sn-Glycerol 3-phosphate transport via ABC system | ATP [cytosol] + H2O [cytosol] + Glycerol 3-phosphate [extracellular space] -> ADP [cytosol] + Glycerol 3-phosphate [cytosol] + H+ [cytosol] + Phosphate [cytosol] | several | 3.6.3.20 | WP_079536641.1 and WP_079540305.1 and WP_079540308.1 and WP_079541604.1 | -
Hexanesulfonate transport via ABC system | ATP [cytosol] + H2O [cytosol] + Hexanesulfonate [extracellular space] -> ADP [cytosol] + H+ [cytosol] + Phosphate [cytosol] + Hexanesulfonate [cytosol] | several | - | WP_079537012.1 and WP_079537013.1 and WP_079545069.1 | -
Ydroxyphenylacetate transport in via proton symporter | H+ [extracellular space] + 4-Hydroxyphenylacetate [extracellular space] <-> H+ [cytosol] + 4-Hydroxyphenylacetate [cytosol] | several | - | WP_079542865.1 | -
Indoleacetaldehyde transport  extracellular | Indole 3 acetaldehyde [cytosol] <-> Indole 3 acetaldehyde [extracellular space] | several | - | - | -
L-isoleucine transport via ABC system | ATP [cytosol] + H2O [cytosol] + L-Isoleucine [extracellular space] -> ADP [cytosol] + H+ [cytosol] + L-Isoleucine [cytosol] + Phosphate [cytosol] | several | - | (WP_079539080.1 and WP_079541410.1 and WP_079543306.1 and WP_079543314.1 and WP_079543731.1) or (WP_079540725.1 and WP_079543604.1 and WP_079543605.1 and WP_079543606.1 and WP_079545641.1) | -
Inosine transport in via proton symport | H+ [extracellular space] + Inosine [extracellular space] -> H+ [cytosol] + Inosine [cytosol] | several | - | WP_079537038.1 | -
Inositol transport in via proton symport | H+ [extracellular space] + Myo-Inositol [extracellular space] <-> H+ [cytosol] + Myo-Inositol [cytosol] | several | - | WP_079539094.1 | -
Isethionate transport via ABC system | ATP [cytosol] + H2O [cytosol] + Isethionate [extracellular space] -> ADP [cytosol] + H+ [cytosol] + Phosphate [cytosol] + Isethionate [cytosol] | several | - | WP_079537012.1 and WP_079537013.1 and WP_079545069.1 | -
Potassium transport via uniport (facilitated diffusion) | Potassium [extracellular space] -> Potassium [cytosol] | several | - | WP_079538973.1 | -
L-leucine transport via ABC system | ATP [cytosol] + H2O [cytosol] + L-Leucine [extracellular space] -> ADP [cytosol] + H+ [cytosol] + L-Leucine [cytosol] + Phosphate [cytosol] | several | - | (WP_079539076.1 and WP_079543604.1 and WP_079543605.1 and WP_079543606.1 and WP_079545641.1) or (WP_079539080.1 and WP_079541410.1 and WP_079543306.1 and WP_079543314.1 and WP_079543731.1) or (WP_079540725.1 and WP_079543604.1 and WP_079543605.1 and WP_079543606.1 and WP_079545641.1) | -
L lysine transport out via proton antiport reversible | L-Lysine [cytosol] + H+ [extracellular space] -> H+ [cytosol] + L-Lysine [extracellular space] | several | - | WP_079538459.1 | -
L malate reversible transport via proton symport | H+ [extracellular space] + L-Malate [extracellular space] <-> H+ [cytosol] + L-Malate [cytosol] | several | - | WP_079539513.1 | -
Malate transport via diffusion (periplasm to cytosol) | H+ [periplasm] + L-Malate [periplasm] <-> H+ [cytosol] + L-Malate [cytosol] | several | - | - | -
Maltose transport via ABC system | ATP [cytosol] + H2O [cytosol] + Maltose [extracellular space] -> ADP [cytosol] + H+ [cytosol] + Maltose [cytosol] + Phosphate [cytosol] | several | 3.6.3.19 | WP_079542260.1 and WP_079544527.1 and WP_079544696.1 | -
MALTHPabc | ATP [cytosol] + H2O [cytosol] + Maltoheptaose [extracellular space] -> ADP [cytosol] + H+ [cytosol] + Maltoheptaose [cytosol] + Phosphate [cytosol] | several | - | WP_079542260.1 and WP_079544527.1 and WP_079544696.1 | -
D-mannose transport via PEP:Pyr PTS | Phosphoenolpyruvate [cytosol] + D-Mannose [extracellular space] -> D-Mannose 6-phosphate [cytosol] + Pyruvate [cytosol] | several | - | WP_079539383.1 and WP_079539874.1 and WP_079540320.1 | -
Manganese transport in via proton symport | H+ [extracellular space] + Mn2+ [extracellular space] -> H+ [cytosol] + Mn2+ [cytosol] | several | - | WP_079539685.1 or WP_079545891.1 | -
Methanesulfonate transport via ABC system | ATP [cytosol] + H2O [cytosol] + Methanesulfonate [extracellular space] -> ADP [cytosol] + H+ [cytosol] + Methanesulfonate [cytosol] + Phosphate [cytosol] | several | - | WP_079537012.1 and WP_079537013.1 and WP_079545069.1 | -
O-antigen unit (O5) translocase | H+ [periplasm] + Undecaprenyl diphosphate galactose-rhamnose-mannose-abequose-acetyl [cytosol] -> H+ [cytosol] + Undecaprenyl diphosphate galactose-rhamnose-mannose-abequose-acetyl [periplasm] | several | - | - | -
O-antigen unit (O5) translocase | Undecaprenyl diphosphate galactose-rhamnose-mannose-abequose-acetyl [periplasm] -> Undecaprenyl diphosphate galactose-rhamnose-mannose-abequose-acetyl [extracellular space] | several | - | - | -
Phosphate transport via ABC system | ATP [cytosol] + H2O [cytosol] + Phosphate [extracellular space] -> ADP [cytosol] + H+ [cytosol] + 2 Phosphate [cytosol] | several | 3.6.3.27 | WP_079541701.1 and WP_079541703.1 and WP_079541705.1 and WP_079541707.1 | -
Phosphate transport in/out via three Na+ symporter | 3 Sodium [extracellular space] + Phosphate [extracellular space] -> 3 Sodium [cytosol] + Phosphate [cytosol] | several | - | WP_079537148.1 | -
Putrescine transport via ABC system | ATP [cytosol] + H2O [cytosol] + Putrescine [extracellular space] -> ADP [cytosol] + H+ [cytosol] + Phosphate [cytosol] + Putrescine [cytosol] | several | 3.6.3.31 | WP_079538560.1 and WP_079538562.1 and WP_079544662.1 and WP_079544958.1 | -
Agmatine/putrescine antiporter (periplasm) | Putrescine [cytosol] + Agmatine [periplasm] <-> Agmatine [cytosol] + Putrescine [periplasm] | several | - | - | -
D-ribose transport via ABC system | ATP [cytosol] + H2O [cytosol] + D-Ribose [extracellular space] -> ADP [cytosol] + H+ [cytosol] + Phosphate [cytosol] + D-Ribose [cytosol] | several | 3.6.3.17 | WP_079542260.1 and WP_079544527.1 and WP_079544696.1 | -
SKMt2 | H+ [extracellular space] + Shikimate [extracellular space] <-> H+ [cytosol] + Shikimate [cytosol] | several | - | WP_079544984.1 | -
Sulfate transport in via proton symport | H+ [extracellular space] + Sulfate [extracellular space] -> H+ [cytosol] + Sulfate [cytosol] | several | - | WP_079539596.1 or WP_079540049.1 | -
Sulfur diffusion | Sulfur [extracellular space] <-> Sulfur [cytosol] | several | - | none (spontaneous) | -
Sulfoacetate transport via ABC system | ATP [cytosol] + H2O [cytosol] + Sulfoacetate [extracellular space] -> ADP [cytosol] + H+ [cytosol] + Phosphate [cytosol] + Sulfoacetate [cytosol] | several | - | WP_079537012.1 and WP_079537013.1 and WP_079545069.1 | -
Sulfate transport via ABC system | ATP [cytosol] + H2O [cytosol] + Sulfate [extracellular space] -> ADP [cytosol] + H+ [cytosol] + Phosphate [cytosol] + Sulfate [cytosol] | several | 3.6.3.25 | WP_079541242.1 | -
Tartrate/succinate antiporter | Succinate [cytosol] + L-tartrate [extracellular space] <-> L-tartrate [cytosol] + Succinate [extracellular space] | several | - | - | -
Taurine transport via ABC system | ATP [cytosol] + H2O [cytosol] + Taurine [extracellular space] -> ADP [cytosol] + H+ [cytosol] + Phosphate [cytosol] + Taurine [cytosol] | several | 3.6.3.36 | (WP_079537012.1 and WP_079537013.1 and WP_079539557.1) or (WP_079537012.1 and WP_079537013.1 and WP_079545069.1) | -
Thymidine transport in via proton symport | H+ [extracellular space] + Thymidine [extracellular space] -> H+ [cytosol] + Thymidine [cytosol] | several | - | WP_079543638.1 | -
Trehalose  transport via ABC system | ATP [cytosol] + H2O [cytosol] + Trehalose [extracellular space] -> ADP [cytosol] + H+ [cytosol] + Phosphate [cytosol] + Trehalose [cytosol] | several | - | WP_079542260.1 and WP_079544527.1 and WP_079544696.1 | -
Thiosulfate transport via ABC system | ATP [cytosol] + H2O [cytosol] + Thiosulfate [extracellular space] -> ADP [cytosol] + H+ [cytosol] + Phosphate [cytosol] + Thiosulfate [cytosol] | several | 3.6.3.25 | WP_079541242.1 | -
UMP transport in via proton symport | H+ [extracellular space] + UMP [extracellular space] <-> H+ [cytosol] + UMP [cytosol] | several | - | - | -
L-valine transport via ABC system | ATP [cytosol] + H2O [cytosol] + L-Valine [extracellular space] -> ADP [cytosol] + H+ [cytosol] + Phosphate [cytosol] + L-Valine [cytosol] | several | - | (WP_079539080.1 and WP_079541410.1 and WP_079543306.1 and WP_079543314.1 and WP_079543731.1) or (WP_079540725.1 and WP_079543604.1 and WP_079543605.1 and WP_079543606.1 and WP_079545641.1) | -
Copper transport via ABC system | ATP [cytosol] + H2O [cytosol] + Cu2+ [extracellular space] -> ADP [cytosol] + Cu2+ [cytosol] + H+ [cytosol] + Phosphate [cytosol] | several | 3.6.3.4 | WP_079544706.1 | -
Copper export via ATPase | ATP [cytosol] + Cu2+ [cytosol] + H2O [cytosol] -> ADP [cytosol] + H+ [cytosol] + Phosphate [cytosol] + Cu2+ [extracellular space] | several | 3.6.3.4 | WP_079544293.1 or WP_079544706.1 | -

Genes: WP_079537038.1, WP_079543638.1, WP_079539080.1, WP_079541410.1, WP_079543306.1, WP_079543314.1, WP_079543731.1, WP_079540725.1, WP_079543604.1, WP_079543605.1, WP_079543606.1, WP_079545641.1, WP_079539094.1, WP_079540368.1, WP_079542545.1, WP_079542547.1, WP_079542548.1, WP_079542549.1, WP_079539513.1, WP_079537012.1, WP_079537013.1, WP_079545069.1, WP_079538582.1, WP_079541240.1, WP_079544706.1, WP_079544293.1, WP_079540867.1, WP_079539624.1, WP_079540320.1, WP_079539383.1, WP_079539874.1, WP_079543276.1, WP_079544542.1, WP_079538301.1, WP_079542260.1, WP_079544527.1, WP_079544696.1, WP_079537143.1, WP_079537145.1, WP_079542986.1, WP_079536986.1, WP_079537027.1, WP_079537144.1, WP_079540898.1, WP_079536051.1, WP_079536053.1, WP_079536054.1, WP_079544583.1, WP_079536641.1, WP_079540305.1, WP_079540308.1, WP_079541604.1, WP_079542865.1, WP_079538973.1, WP_079539076.1, WP_079538459.1, WP_079539685.1, WP_079545891.1, WP_079541701.1, WP_079541703.1, WP_079541705.1, WP_079541707.1, WP_079537148.1, WP_079538560.1, WP_079538562.1, WP_079544662.1, WP_079544958.1, WP_079544984.1, WP_079539596.1, WP_079540049.1, WP_079541242.1, WP_079539557.1